L-proline degradation into L-glutamate in Herbaspirillum aquaticum

Class: Amino-acid degradation. Proteins placed by automatic annotation (unreviewed entries).

Sub-pathway: L-glutamate from L-proline
Step 2 of 2: L-glutamate gamma-semialdehyde dehydrogenase (EC 1.2.1.88); proline dehydrogenase (EC 1.5.5.2). Genes: putA (CEJ45_14300, A0A225SRW5)
  L-glutamate 5-semialdehyde + NAD(+) + H2O = L-glutamate + NADH + 2 H(+) [RHEA:30235]
  L-proline + a quinone = (S)-1-pyrroline-5-carboxylate + a quinol + H(+) [RHEA:23784]
